# Cbx7
Organism: Mus musculus (translated from human by orthology)
Identifier: F8WHN2

Regulation collected from pathway and interaction resources:
1. Binding partners, no direction known: Bmi1 [HINT, IntAct, SPIKE; PMID 17332741, 19636380, 20543829, 20601937, 21282530, 33961781]; H3c1; H3c8; H3c10; H3c11 [BioGRID, DIP, Lit-BM-17; PMID 16537902, 18927235]; H3c2; H3c3; H3c4; H3c6; H3c7; H3c13; H3c14; H3c15 [BioGRID, DIP, Lit-BM-17; PMID 16537902, 18927235]; Mov10 [HINT, IntAct; PMID 20543829, 33961781]; PcgF3 [HINT, IntAct; PMID 21282530, 33961781]; Pcgf1 [HINT, IntAct; PMID 21282530, 33961781]; Pcgf2 [HINT, IntAct; PMID 19636380, 21282530, 33961781]; Pcgf6 [HINT, IntAct; PMID 21282530, 33961781]; Ring1 [HINT, HPRD, IntAct; PMID 14647293, 21282530, 33961781]; Rnf2 [BioGRID, DIP, HINT, InnateDB, IntAct, Lit-BM-17; PMID 19791798, 18927235, 20696397, 23523425, 21282530, 33961781, 24457600, 19636380, 26186194, 27705803]